CDP-diacylglycerol biosynthesis III in Laminaria digitata
Subsystem of phaeogem Laminaria digitata MALE, a genome-scale metabolic model of Laminaria digitata. It holds 3 reactions and 40 genes.

- an acyl-[acyl-carrier protein] + a 2-lysophosphatidate => a phosphatidate + a soluble [acyl-carrier protein] in the cytosol. 1-acylglycerol-3-phosphate O-acyltransferase, encoded by (L_digitata_M_contig26783_1_1) or (L_digitata_M_contig28485_1_1 and L_digitata_M_contig10988_1_1) or (L_digitata_M_contig2473_2_1) or (L_digitata_M_contig141203_1_1) or (L_digitata_M_contig75817_1_1) or (L_digitata_M_contig24232_1_2) or (L_digitata_M_contig69609_1_1) or (L_digitata_M_contig26164_1_1) or (L_digitata_M_contig64904_1_1) or (L_digitata_M_contig5810_3_3) or (L_digitata_M_contig78893_1_1) or (L_digitata_M_contig27626_1_1) or (L_digitata_M_contig44855_1_1) or (L_digitata_M_contig6080_1_2) or (L_digitata_M_contig33460_1_1 and L_digitata_M_contig141203_1_1) or (L_digitata_M_contig90160_2_1 and L_digitata_M_contig104236_1_1) or (L_digitata_M_contig88514_1_1) or (L_digitata_M_contig10988_1_1) or (L_digitata_M_contig52053_1_1) or (L_digitata_M_contig77458_1_1) or (L_digitata_M_contig33460_1_1) or (L_digitata_M_contig29500_3_1) or (L_digitata_M_contig132054_2_1) or (L_digitata_M_contig75724_2_1) or (L_digitata_M_contig82471_1_1) or (L_digitata_M_contig118037_1_1) or (L_digitata_M_contig41131_3_1).
- CTP + a phosphatidate + H+ => a CDP-diacylglycerol + diphosphate in the cytosol. CDP diglyceride pyrophosphorylase, encoded by (L_digitata_M_contig12507_3_1) or (L_digitata_M_contig26984_3_1) or (L_digitata_M_contig1285_1_1) or (L_digitata_M_contig26984_3_1 and L_digitata_M_contig26984_1_1 and L_digitata_M_contig118870_1_1 and L_digitata_M_contig92375_1_1 and L_digitata_M_contig81420_1_1) or (L_digitata_M_contig99175_1_1) or (L_digitata_M_contig81420_1_1 and L_digitata_M_contig26984_3_1) or (L_digitata_M_contig53476_1_1) or (L_digitata_M_contig92375_1_1) or (L_digitata_M_contig2121_3_2) or (L_digitata_M_contig99175_1_1 and L_digitata_M_contig12507_3_1).
- glycerone phosphate + NAD(P)H + H+ => sn-glycerol 3-phosphate + NAD(P)+ in the cytosol. sn-Glycerol-3-phosphate:NAD+ 2-oxidoreductase, encoded by (L_digitata_M_contig28820_1_1) or (L_digitata_M_contig70244_2_1) or (L_digitata_M_contig97292_1_1).

Genes: L_digitata_M_contig26783_1_1, L_digitata_M_contig28485_1_1, L_digitata_M_contig10988_1_1, L_digitata_M_contig2473_2_1, L_digitata_M_contig141203_1_1, L_digitata_M_contig75817_1_1, L_digitata_M_contig24232_1_2, L_digitata_M_contig69609_1_1, L_digitata_M_contig26164_1_1, L_digitata_M_contig64904_1_1, L_digitata_M_contig5810_3_3, L_digitata_M_contig78893_1_1, L_digitata_M_contig27626_1_1, L_digitata_M_contig44855_1_1, L_digitata_M_contig6080_1_2, L_digitata_M_contig33460_1_1, L_digitata_M_contig90160_2_1, L_digitata_M_contig104236_1_1, L_digitata_M_contig88514_1_1, L_digitata_M_contig52053_1_1, L_digitata_M_contig77458_1_1, L_digitata_M_contig29500_3_1, L_digitata_M_contig132054_2_1, L_digitata_M_contig75724_2_1, L_digitata_M_contig82471_1_1, L_digitata_M_contig118037_1_1, L_digitata_M_contig41131_3_1, L_digitata_M_contig12507_3_1, L_digitata_M_contig26984_3_1, L_digitata_M_contig1285_1_1, L_digitata_M_contig26984_1_1, L_digitata_M_contig118870_1_1, L_digitata_M_contig92375_1_1, L_digitata_M_contig81420_1_1, L_digitata_M_contig99175_1_1, L_digitata_M_contig53476_1_1, L_digitata_M_contig2121_3_2, L_digitata_M_contig28820_1_1, L_digitata_M_contig70244_2_1, L_digitata_M_contig97292_1_1